# Photosynthesis > photophosphorylation > photosystem I > PS-I complex > component PsaC

Organism: Miscanthus sinensis
Source: MapMan bin assignment (PLAZA 5.0)

Genes assigned to this bin (1):
- Misin03G245400

Identifier: 1.1.4.2.3
Parent bin: Photosynthesis > photophosphorylation > photosystem I > PS-I complex
